Thiamine metabolism in Meyerozyma guilliermondii (strain ATCC 6260 / CBS 566 / DSM 6381 / JCM 1539 / NBRC 10279 / NRRL Y-324)
Subsystem of Path2Models BMID000000141588, a genome-scale metabolic model of Meyerozyma guilliermondii (strain ATCC 6260 / CBS 566 / DSM 6381 / JCM 1539 / NBRC 10279 / NRRL Y-324). It holds 8 reactions and 4 genes.
The model assigns no subsystems; reactions are grouped by the KEGG pathway of their KEGG reaction, so a group may be only a fragment of its pathway. Arrows are two-way because the pipeline did not curate directions.

- Thiamin triphosphate + ADP <=> ATP + Thiamine diphosphate in the intracellular. ATP:thiamine-diphosphate phosphotransferase (EC 2.7.4.15, 2.7.6.2), encoded by PGUG_02670.
- H(+) + AMP + Thiamine diphosphate <=> ATP + Thiamine in the intracellular. ATP:thiamine diphosphotransferase (EC 2.7.6.2), encoded by PGUG_02670.
- Thiamin triphosphate + H2O <=> H(+) + Thiamine diphosphate + phosphate in the intracellular. Thiamin-triphosphate phosphohydrolase (EC 3.6.1.28), encoded by PGUG_02670.
- L-cysteine zwitterion + [Enzyme]-cysteine <=> L-alanine zwitterion + [Enzyme]-S-sulfanylcysteine in the intracellular. L-cysteine:[ThiI] sulfurtransferase (EC 2.8.1.7), encoded by SPL1 [PGUG_04277].
- H(+) + ADP + 4-methyl-5-(2-phosphonatooxyethyl)thiazole(2-) <=> ATP + 5-(2-hydroxyethyl)-4-methylthiazole in the intracellular. ATP:4-methyl-5-(2-hydroxyethyl)-thiazole 2-phosphotransferase (EC 2.7.1.50), encoded by THI6 [PGUG_04644].
- 2-Methyl-4-amino-5-hydroxymethylpyrimidine diphosphate + ADP <=> ATP + 4-amino-2-methyl-5-phosphonatomethylpyrimidine(2-) in the intracellular. ATP:4-amino-2-methyl-5-phosphomethylpyrimidine phosphotransferase (EC 2.7.4.7), encoded by THI20 [PGUG_05036].
- H(+) + ADP + 4-amino-2-methyl-5-phosphonatomethylpyrimidine(2-) <=> ATP + 4-amino-5-hydroxymethyl-2-methylpyrimidine in the intracellular. ATP:4-amino-5-hydroxymethyl-2-methylpyrimidine 5-phosphotransferase (EC 2.7.1.49), encoded by THI20 [PGUG_05036].
- H(+) + 2-Methyl-4-amino-5-hydroxymethylpyrimidine diphosphate + 4-methyl-5-(2-phosphonatooxyethyl)thiazole(2-) <=> diphosphate(3-) + thiamine(1+) monophosphate(2-) in the intracellular. 2-methyl-4-amino-5-hydroxymethylpyrimidine-diphosphate:4-methyl-5-(2-phosphoethyl)-thiazole 2-methyl-4-aminopyridine-5-methenyltransferase (EC 2.5.1.3), encoded by THI6 [PGUG_04644].